EMBL GEMs Marinilactibacillus piezotolerans Marseille P2378: Transport
Organism: Marinilactibacillus piezotolerans Marseille P2378
83 reactions and 85 genes.
The model file names no subsystems; reactions are grouped by the subsystem or pathway that their identifiers have in BiGG, VMH, KEGG or MetaCyc, so a group may be only a fragment of its pathway.

1. 2  hydroxymethyl phenol transport inout via proton symport
   H+ [extracellular space] + 2 Hydroxymethyl phenol [extracellular space] ⇌ H+ [cytosol] + 2 Hydroxymethyl phenol [cytosol]

2. 2 Phosphoglycolate transport inout via proton symport
   H+ [extracellular space] + 2-Phosphoglycolate [extracellular space] ⇌ 2-Phosphoglycolate [cytosol] + H+ [cytosol]

3. 3  AMP transport inout via proton symport
   3'-AMP [extracellular space] + H+ [extracellular space] ⇌ H+ [cytosol] + 3'-AMP [cytosol]

4. 3  CMP transport in via proton symport
   3'-cmp [extracellular space] + H+ [extracellular space] ⇌ H+ [cytosol] + 3'-cmp [cytosol]

5. Guanosine 3  phsophate transport inout via proton symport
   3'-GMP [extracellular space] + H+ [extracellular space] ⇌ H+ [cytosol] + 3'-GMP [cytosol]

6. 3  UMP transport in via proton symport
   3'-UMP [extracellular space] + H+ [extracellular space] ⇌ H+ [cytosol] + 3'-UMP [cytosol]

7. L arabinitol transport via passive diffusion
   L Arabinitol [extracellular space] ⇌ L Arabinitol [cytosol]

8. Acetoin transport via ABC system
   ATP [cytosol] + H2O [cytosol] + R Acetoin [extracellular space] → ADP [cytosol] + H+ [cytosol] + Phosphate [cytosol] + R Acetoin [cytosol]

9. L-alanine transport via ABC system
   ATP [cytosol] + H2O [cytosol] + L-Alanine [extracellular space] → ADP [cytosol] + L-Alanine [cytosol] + H+ [cytosol] + Phosphate [cytosol]
   Genes: WP_080145892.1 and WP_080145893.1 and WP_080145894.1 and WP_080145895.1 and WP_080145896.1

10. L-arabinose transport via ABC system, EC 3.6.3.17
   ATP [cytosol] + H2O [cytosol] + L-Arabinose [extracellular space] → ADP [cytosol] + L-Arabinose [cytosol] + H+ [cytosol] + Phosphate [cytosol]
   Genes: WP_080146872.1

11. Arbutin transport via PEPPyr PTS
   Phosphoenolpyruvate [cytosol] + Arbutin [extracellular space] → Arbutin 6-phosphate [cytosol] + Pyruvate [cytosol]
   Genes: WP_080146156.1 and WP_080146157.1 and WP_080146753.1

12. Calcium efflux  via ABC system, EC 3.6.3, 3.6.3.8
   ATP [cytosol] + Calcium [cytosol] + H2O [cytosol] → ADP [cytosol] + H+ [cytosol] + Phosphate [cytosol] + Calcium [extracellular space]
   Genes: WP_080145619.1

13. Cadmium transport out via ABC system, EC 3.6.3.46
   ATP [cytosol] + Cadmium [cytosol] + H2O [cytosol] → ADP [cytosol] + H+ [cytosol] + Phosphate [cytosol] + Cadmium [extracellular space]
   Genes: WP_080145800.1 or WP_080146755.1

14. Cadminum transport out via antiport
   Cadmium [cytosol] + H+ [extracellular space] + Potassium [extracellular space] → H+ [cytosol] + Potassium [cytosol] + Cadmium [extracellular space]
   Genes: WP_080147026.1

15. Cellobiose transport via PEP:Pyr PTS
   Phosphoenolpyruvate [cytosol] + Cellobiose [extracellular space] → Pyruvate [periplasm] + 6pgg c [cytosol]
   Genes: WP_080145654.1

16. Choline transport via ABC system
   ATP [cytosol] + H2O [cytosol] + Choline [extracellular space] → ADP [cytosol] + Choline [cytosol] + H+ [cytosol] + Phosphate [cytosol]
   Genes: WP_080145846.1 and WP_080145847.1

17. Citrulline reversible transport via proton symport
   H+ [extracellular space] + L-Citrulline [extracellular space] ⇌ L-Citrulline [cytosol] + H+ [cytosol]

18. Cobalt transport via ABC system
   ATP [cytosol] + H2O [cytosol] + Co2+ [extracellular space] → ADP [cytosol] + Co2+ [cytosol] + H+ [cytosol] + Phosphate [cytosol]
   Genes: (WP_080146945.1 and WP_080146946.1) or (WP_080147304.1 and WP_080147305.1 and WP_080147306.1)

19. COAt
   CoA [extracellular space] ⇌ CoA [cytosol]

20. L-carnitine transport via ABC system
   ATP [cytosol] + H2O [cytosol] + L-Carnitine [extracellular space] → ADP [cytosol] + L-Carnitine [cytosol] + H+ [cytosol] + Phosphate [cytosol]
   Genes: WP_080145846.1 and WP_080145847.1

21. Copper export via ATPase, EC 3.6.3.4
   ATP [cytosol] + Cu2+ [cytosol] + H2O [cytosol] → ADP [cytosol] + H+ [cytosol] + Phosphate [cytosol] + Cu2+ [extracellular space]
   Genes: WP_080146073.1 or WP_080147261.1

22. L cystine transport via ABC system
   ATP [cytosol] + H2O [cytosol] + L-Cystathionine [extracellular space] → ADP [cytosol] + L-Cystathionine [cytosol] + H+ [cytosol] + Phosphate [cytosol]

23. Diacetyl transport out via proton antiport
   H+ [extracellular space] + Diacetyl [cytosol] → H+ [cytosol] + Diacetyl [extracellular space]

24. D-alanine transport via proton symport
   D-Alanine [extracellular space] + H+ [extracellular space] ⇌ D-Alanine [cytosol] + H+ [cytosol]
   Genes: WP_080147427.1

25. Dodecanoate transport via proton symport
   Dodecanoate (n-C12:0) [periplasm] + H+ [periplasm] → Dodecanoate (n-C12:0) [cytosol] + H+ [cytosol]

26. Dextrin transport in via proton symport
   H+ [extracellular space] + Dextrin [extracellular space] → H+ [cytosol] + Dextrin [cytosol]

27. Dipeptide transport via ABC system  cgly
   ATP [cytosol] + H2O [cytosol] + Cys-Gly [extracellular space] → ADP [cytosol] + Cys-Gly [cytosol] + H+ [cytosol] + Phosphate [cytosol]
   Genes: WP_080145600.1 and WP_080145601.1 and WP_080145602.1 and WP_080145604.1

28. D-serine transport via proton symport
   H+ [extracellular space] + D-Serine [extracellular space] ⇌ H+ [cytosol] + D-Serine [cytosol]
   Genes: WP_080147427.1

29. Iron (II) transport via ABC system
   ATP [cytosol] + H2O [cytosol] + Fe2+ [extracellular space] → ADP [cytosol] + Fe2+ [cytosol] + H+ [cytosol] + Phosphate [cytosol]
   Genes: WP_080145869.1 or WP_080146516.1

30. Ferric iron uptake, plasma membrane
   Fe3+ [extracellular space] → Fe3+ [cytosol]

31. Folate transport via proton simport
   H+ [extracellular space] + Folate [extracellular space] ⇌ H+ [cytosol] + Folate [cytosol]

32. D-fructose transport via PEP:Pyr PTS
   Phosphoenolpyruvate [cytosol] + D-Fructose [extracellular space] → D-Fructose 1-phosphate [cytosol] + Pyruvate [cytosol]
   Genes: WP_080146047.1 or (WP_080145958.1 and WP_080145959.1) or (WP_080146047.1 and WP_080146156.1 and WP_080146157.1)

33. D-galacturonate transport via proton symport, reversible
   D-Galacturonate [extracellular space] + H+ [extracellular space] ⇌ D-Galacturonate [cytosol] + H+ [cytosol]
   Genes: WP_080147282.1

34. D gluconate transport via proton symport
   H+ [extracellular space] + D Gluconate [extracellular space] → H+ [cytosol] + D Gluconate [cytosol]

35. D-gluconate transport via proton symport, reversible
   D-Gluconate [extracellular space] + H+ [extracellular space] ⇌ D-Gluconate [cytosol] + H+ [cytosol]

36. D-glucose transport via PEP:Pyr PTS
   Phosphoenolpyruvate [cytosol] + D-Glucose [extracellular space] → D-Glucose 6-phosphate [cytosol] + Pyruvate [cytosol]
   Genes: (WP_080145694.1 and WP_080146537.1) or (WP_080145694.1 and WP_080145818.1 and WP_080146537.1) or (WP_080146156.1 and WP_080146157.1 and WP_080146537.1)

37. D-glucuronate transport via proton symport, reversible
   D-Glucuronate [extracellular space] + H+ [extracellular space] ⇌ D-Glucuronate [cytosol] + H+ [cytosol]
   Genes: WP_080147282.1

38. L-glutamate transport via ABC system, EC 3.6.3.21
   ATP [cytosol] + H2O [cytosol] + L-Glutamate [extracellular space] → ADP [cytosol] + L-Glutamate [cytosol] + H+ [cytosol] + Phosphate [cytosol]
   Genes: WP_080145808.1 and WP_080145809.1

39. Na+/glutamate symport
   L-Glutamate [extracellular space] + Sodium [extracellular space] → L-Glutamate [cytosol] + Sodium [cytosol]
   Genes: WP_080147186.1

40. Glycine betaine transport via ABC system
   ATP [cytosol] + H2O [cytosol] + Glycine betaine [extracellular space] → ADP [cytosol] + Glycine betaine [cytosol] + H+ [cytosol] + Phosphate [cytosol]
   Genes: WP_080145846.1 and WP_080145847.1

41. Glycine betaine transport via proton symport, reversible
   Glycine betaine [extracellular space] + H+ [extracellular space] ⇌ Glycine betaine [cytosol] + H+ [cytosol]
   Genes: WP_080147291.1

42. Sn-Glycerol 3-phosphate transport via ABC system, EC 3.6.3.20
   ATP [cytosol] + H2O [cytosol] + Glycerol 3-phosphate [extracellular space] → ADP [cytosol] + Glycerol 3-phosphate [cytosol] + H+ [cytosol] + Phosphate [cytosol]
   Genes: (WP_080145690.1 and WP_080146646.1 and WP_080147428.1) or (WP_080146541.1 and WP_080146542.1 and WP_080146543.1 and WP_080147364.1)

43. Glycerol transport via uniport (facilitated diffusion)
   Glycerol [extracellular space] → Glycerol [cytosol]
   Genes: WP_080147187.1

44. Hexadecanoate transport via proton symport
   H+ [periplasm] + Hexadecanoate (n-C16:0) [periplasm] → H+ [cytosol] + Hexadecanoate (n-C16:0) [cytosol]

45. Hydroquinone transport inout via proton symport
   H+ [extracellular space] + Hydroquinone [extracellular space] ⇌ H+ [cytosol] + Hydroquinone [cytosol]

46. L-isoleucine transport via ABC system
   ATP [cytosol] + H2O [cytosol] + L-Isoleucine [extracellular space] → ADP [cytosol] + H+ [cytosol] + L-Isoleucine [cytosol] + Phosphate [cytosol]
   Genes: WP_080145892.1 and WP_080145893.1 and WP_080145894.1 and WP_080145895.1 and WP_080145896.1

47. Lactose transport via PEP:Pyr PTS
   Phosphoenolpyruvate [cytosol] + Lactose [extracellular space] → Pyruvate [cytosol] + Lactose-6-phosphate [cytosol]

48. L-leucine transport via ABC system
   ATP [cytosol] + H2O [cytosol] + L-Leucine [extracellular space] → ADP [cytosol] + H+ [cytosol] + L-Leucine [cytosol] + Phosphate [cytosol]
   Genes: WP_080145892.1 and WP_080145893.1 and WP_080145894.1 and WP_080145895.1 and WP_080145896.1

49. Maltose transport via ABC system, EC 3.6.3.19
   ATP [cytosol] + H2O [cytosol] + Maltose [extracellular space] → ADP [cytosol] + H+ [cytosol] + Maltose [cytosol] + Phosphate [cytosol]
   Genes: (WP_080145832.1 and WP_080145833.1 and WP_080145834.1) or (WP_080146541.1 and WP_080146542.1 and WP_080146543.1 and WP_080147364.1)

50. MALTHPabc
   ATP [cytosol] + H2O [cytosol] + Maltoheptaose [extracellular space] → ADP [cytosol] + H+ [cytosol] + Maltoheptaose [cytosol] + Phosphate [cytosol]

51. Maltose transport via PEP:Pyr PTS
   Phosphoenolpyruvate [cytosol] + Maltose [extracellular space] → Maltose 6'-phosphate [cytosol] + Pyruvate [cytosol]
   Genes: WP_080145812.1 and WP_080146156.1 and WP_080146157.1

52. D-mannose transport via PEP:Pyr PTS
   Phosphoenolpyruvate [cytosol] + D-Mannose [extracellular space] → D-Mannose 6-phosphate [cytosol] + Pyruvate [cytosol]
   Genes: WP_080145959.1 or (WP_080145959.1 and WP_080146156.1 and WP_080146157.1)

53. L-methionine transport via ABC system
   ATP [cytosol] + H2O [cytosol] + L-Methionine [extracellular space] → ADP [cytosol] + H+ [cytosol] + L-Methionine [cytosol] + Phosphate [cytosol]
   Genes: (WP_080145551.1 and WP_080145704.1 and WP_080147239.1) or (WP_080146979.1 and WP_080146980.1 and WP_080146981.1)

54. L methionine S oxide transport via ABC system
   ATP [cytosol] + H2O [cytosol] + L Methionine S oxide [extracellular space] → ADP [cytosol] + H+ [cytosol] + Phosphate [cytosol] + L Methionine S oxide [cytosol]
   Genes: WP_080146979.1 and WP_080146980.1 and WP_080146981.1

55. L methionine R oxide transport via ABC system
   ATP [cytosol] + H2O [cytosol] + L methionine R oxide [extracellular space] → ADP [cytosol] + H+ [cytosol] + Phosphate [cytosol] + L methionine R oxide [cytosol]
   Genes: WP_080146979.1 and WP_080146980.1 and WP_080146981.1

56. Magnesium transport via ABC system, EC 3.6.3.2
   ATP [cytosol] + H2O [cytosol] + Magnesium [extracellular space] → ADP [cytosol] + H+ [cytosol] + Magnesium [cytosol] + Phosphate [cytosol]
   Genes: WP_080146903.1

57. Magnesium transport in/out via permease (no H+)
   Magnesium [extracellular space] → Magnesium [cytosol]
   Genes: WP_080146864.1

58. Manganese transport via ABC system, EC 3.6.3.35
   ATP [cytosol] + H2O [cytosol] + Mn2+ [extracellular space] → ADP [cytosol] + H+ [cytosol] + Mn2+ [cytosol] + Phosphate [cytosol]
   Genes: WP_080147137.1 or (WP_080147204.1 and WP_080147205.1 and WP_080147206.1 and WP_080147207.1)

59. Manganese transport in via proton symport
   H+ [extracellular space] + Mn2+ [extracellular space] → H+ [cytosol] + Mn2+ [cytosol]
   Genes: WP_080147290.1

60. Nickel transport via ABC system, EC 3.6.3.24
   ATP [cytosol] + H2O [cytosol] + Nickel [extracellular space] → ADP [cytosol] + H+ [cytosol] + Nickel [cytosol] + Phosphate [cytosol]

61. O-antigen unit (O5) translocase
   H+ [periplasm] + Undecaprenyl diphosphate galactose-rhamnose-mannose-abequose-acetyl [cytosol] → H+ [cytosol] + Undecaprenyl diphosphate galactose-rhamnose-mannose-abequose-acetyl [periplasm]

62. O-antigen unit (O5) translocase
   Undecaprenyl diphosphate galactose-rhamnose-mannose-abequose-acetyl [periplasm] → Undecaprenyl diphosphate galactose-rhamnose-mannose-abequose-acetyl [extracellular space]

63. Octadecanoate transport via proton symport
   H+ [periplasm] + Octadecanoate (n-C18:0) [periplasm] → H+ [cytosol] + Octadecanoate (n-C18:0) [cytosol]

64. Octadecenoate transport via proton symport
   H+ [periplasm] + Octadecenoate (n-C18:1) [periplasm] → H+ [cytosol] + Octadecenoate (n-C18:1) [cytosol]

65. Pdima translocase
   Phthiocerol dimycocerosate A (Mtb) [cytosol] → Phthiocerol dimycocerosate A (Mtb) [extracellular space]

66. Phosphate transport via ABC system, EC 3.6.3.27
   ATP [cytosol] + H2O [cytosol] + Phosphate [extracellular space] → ADP [cytosol] + H+ [cytosol] + 2 Phosphate [cytosol]
   Genes: WP_080146974.1 or (WP_080146974.1 and WP_080146975.1 and WP_080146976.1 and WP_080146977.1)

67. L-proline transport via ABC system
   ATP [cytosol] + H2O [cytosol] + L-Proline [extracellular space] → ADP [cytosol] + H+ [cytosol] + Phosphate [cytosol] + L-Proline [cytosol]
   Genes: WP_080145846.1 and WP_080145847.1

68. Riboflavin transport in via proton symport
   H+ [extracellular space] + Riboflavin [extracellular space] → H+ [cytosol] + Riboflavin [cytosol]
   Genes: WP_080146319.1

69. Salicin transport via PEP:Pyr PTS
   Phosphoenolpyruvate [cytosol] + Salicin [extracellular space] → Pyruvate [cytosol] + Salicin 6-phosphate [cytosol]
   Genes: WP_080146156.1 and WP_080146157.1 and WP_080146753.1

70. Sulfate transport in via proton symport
   H+ [extracellular space] + Sulfate [extracellular space] → H+ [cytosol] + Sulfate [cytosol]
   Genes: WP_080145617.1 or WP_080147299.1

71. Spermidine transport via ABC system, EC 3.6.3.31
   ATP [cytosol] + H2O [cytosol] + Spermidine [extracellular space] → ADP [cytosol] + H+ [cytosol] + Phosphate [cytosol] + Spermidine [cytosol]
   Genes: WP_080145609.1 and WP_080145610.1 and WP_080145611.1 and WP_080145708.1

72. Sulfur diffusion
   Sulfur [extracellular space] ⇌ Sulfur [cytosol]
   Genes: none (spontaneous)

73. Sucrose transport via PEP:Pyr PTS
   Phosphoenolpyruvate [cytosol] + Sucrose [extracellular space] → Pyruvate [cytosol] + Sucrose 6-phosphate [cytosol]
   Genes: WP_080145629.1 or (WP_080145629.1 and WP_080146156.1 and WP_080146157.1) or (WP_080146156.1 and WP_080146157.1 and WP_080146876.1)

74. Tetradecanoate transport via proton symport
   H+ [periplasm] + Tetradecanoate (n-C14:0) [periplasm] → H+ [cytosol] + Tetradecanoate (n-C14:0) [cytosol]

75. Uracil transport in via proton symport
   H+ [extracellular space] + Uracil [extracellular space] → H+ [cytosol] + Uracil [cytosol]
   Genes: WP_080147343.1

76. L-valine transport via ABC system
   ATP [cytosol] + H2O [cytosol] + L-Valine [extracellular space] → ADP [cytosol] + H+ [cytosol] + Phosphate [cytosol] + L-Valine [cytosol]
   Genes: WP_080145892.1 and WP_080145893.1 and WP_080145894.1 and WP_080145895.1 and WP_080145896.1

77. D-xylose transport in via proton symport
   H+ [extracellular space] + D-Xylose [extracellular space] → H+ [cytosol] + D-Xylose [cytosol]

78. Formate transport in via proton symport
   Formate [extracellular space] + H+ [extracellular space] → Formate [cytosol] + H+ [cytosol]
   Genes: WP_080146395.1

79. Formate transport out via proton antiport
   Formate [cytosol] + H+ [extracellular space] → H+ [cytosol] + Formate [extracellular space]
   Genes: WP_080146395.1

80. Nitrite transport in via proton symport, reversible
   H+ [extracellular space] + Nitrite [extracellular space] ⇌ H+ [cytosol] + Nitrite [cytosol]
   Genes: WP_080146395.1

81. Nitrite transport out via proton antiport
   Nitrite [cytosol] + H+ [extracellular space] → H+ [cytosol] + Nitrite [extracellular space]
   Genes: WP_080146395.1

82. Zinc transport out via antiport
   Zinc [cytosol] + H+ [extracellular space] + Potassium [extracellular space] → H+ [cytosol] + Potassium [cytosol] + Zinc [extracellular space]
   Genes: WP_080147026.1

83. Zinc transport via ABC system, EC 3.6.3.5
   ATP [cytosol] + H2O [cytosol] + Zinc [extracellular space] → ADP [cytosol] + H+ [cytosol] + Phosphate [cytosol] + Zinc [cytosol]
   Genes: WP_080147137.1 or (WP_080147134.1 and WP_080147135.1 and WP_080147136.1)

Genes: WP_080145892.1, WP_080145893.1, WP_080145894.1, WP_080145895.1, WP_080145896.1, WP_080146872.1, WP_080146156.1, WP_080146157.1, WP_080146753.1, WP_080145619.1, WP_080145800.1, WP_080146755.1, WP_080147026.1, WP_080145654.1, WP_080145846.1, WP_080145847.1, WP_080146945.1, WP_080146946.1, WP_080147304.1, WP_080147305.1, WP_080147306.1, WP_080146073.1, WP_080147261.1, WP_080147427.1, WP_080145600.1, WP_080145601.1, WP_080145602.1, WP_080145604.1, WP_080145869.1, WP_080146516.1, WP_080146395.1, WP_080146047.1, WP_080145958.1, WP_080145959.1, WP_080147282.1, WP_080145694.1, WP_080146537.1, WP_080145818.1, WP_080145808.1, WP_080145809.1, WP_080147186.1, WP_080147291.1, WP_080145690.1, WP_080146646.1, WP_080147428.1, WP_080146541.1, WP_080146542.1, WP_080146543.1, WP_080147364.1, WP_080147187.1, WP_080145832.1, WP_080145833.1, WP_080145834.1, WP_080145812.1, WP_080145551.1, WP_080145704.1, WP_080147239.1, WP_080146979.1, WP_080146980.1, WP_080146981.1, WP_080146903.1, WP_080146864.1, WP_080147137.1, WP_080147204.1, WP_080147205.1, WP_080147206.1, WP_080147207.1, WP_080147290.1, WP_080146974.1, WP_080146975.1, WP_080146976.1, WP_080146977.1, WP_080146319.1, WP_080145617.1, WP_080147299.1, WP_080145609.1, WP_080145610.1, WP_080145611.1, WP_080145708.1, WP_080145629.1, WP_080146876.1, WP_080147343.1, WP_080147134.1, WP_080147135.1, WP_080147136.1